Gut microbiome atlas model msp_0246: Polyketide sugar unit biosynthesis
Organism: Tyzzerella nexilis (metagenomic species pangenome msp_0246)
4 reactions.
The model file names no subsystems; reactions are grouped by the subsystem or pathway that their identifiers have in BiGG, VMH, KEGG or MetaCyc, so a group may be only a fragment of its pathway.

1. dTDP-4-amino-4,6-dideoxy-D-glucose:2-oxoglutarate aminotransferase, EC 2.6.1.33
   2-Oxoglutarate + dTDP-4-amino-4,6-dideoxy-D-glucose => L-Glutamate + dTDP-4-oxo-6-deoxy-D-glucose  (cytosol)

2. rxn04285, EC 2.6.1.89
   2-Oxoglutarate + dTDP-3-amino-3,6-dideoxy-D-glucose => L-Glutamate + dTDP-3-oxo-6-deoxy-D-glucose  (cytosol)

3. rxn04288, EC 2.6.1.-
   2-Oxoglutarate + dTDP-3-amino-3,4,6-trideoxy-D-glucose => L-Glutamate + dTDP-3-oxo-4,6-dideoxy-D-glucose  (cytosol)

4. dTDP-4-oxo-2,6-dideoxy-D-glucose:NADP+ 3-oxidoreductase, EC 1.1.1.-
   NADPH + H+ + dTDP-3,4-dioxo-2,6-dideoxy-D-glucose <=> NADP + dTDP-4-oxo-2,6-dideoxy-D-glucose  (cytosol)